DNA replication in Limosilactobacillus mucosae LM1

Class: Genetic information processing. Proteins placed by automatic annotation (unreviewed entries).

Member: ribonucleoside-diphosphate reductase (EC 1.17.4.1). Genes: LBLM1_09515 (A0A0D4CM85), LBLM1_09520 (A0A0D4CMN2)
  a 2'-deoxyribonucleoside 5'-diphosphate + [thioredoxin]-disulfide + H2O = a ribonucleoside 5'-diphosphate + [thioredoxin]-dithiol [RHEA:23252]
